# Folate transport and metabolism - Curtobacterium citreum
KEGG pathway ccit04981
Organism: Curtobacterium citreum (Prokaryotes > Bacteria > Actinomycetota > Curtobacterium)
Projected from a reference pathway through KEGG orthologs, so not all of it need apply to this organism.
Class: Organismal Systems > Digestive system

Genes:
QPK07_14400: 5-formyltetrahydrofolate cyclo-ligase [K01934; EC 6.3.3.2]
QPK07_05600: dihydrofolate reductase [K00287; EC 1.5.1.3]
glyA (QPK07_14990): serine hydroxymethyltransferase [K00600; EC 2.1.2.1]
QPK07_05595: thymidylate synthase [K00560; EC 2.1.1.45]
